Organism: Marinobacter litoralis. Proteins placed by automatic annotation (unreviewed entries).

Sub-pathway: L-glutamate from N-formimidoyl-L-glutamate (hydrolase route)
Step 1 of 1: formimidoylglutamase (EC 3.5.3.8). Genes: hutG (DOQ08_03168, A0A3M2R8G5)
  N-formimidoyl-L-glutamate + H2O = formamide + L-glutamate [RHEA:22492]

Pathway: L-histidine degradation into L-glutamate (amino-acid degradation) in Marinobacter litoralis.
